One subsystem of EMBL GEMs Spirosoma montaniterrae DY10, a genome-scale metabolic model of Spirosoma montaniterrae DY10: 19 reactions and 24 genes.
The model file names no subsystems; reactions are grouped by the subsystem or pathway that their identifiers have in BiGG, VMH, KEGG or MetaCyc, so a group may be only a fragment of its pathway.

- Ethanol + NADP+ <=> Acetaldehyde + H+ + NADPH in the cytosol. Alcohol dehydrogenase (ethanol, NADP) (EC 1.1.1.1, 1.1.1.184, 1.1.1.2), encoded by WP_077133367.1.
- D-Glycerate 2-phosphate <=> H2O + Phosphoenolpyruvate in the cytosol. Enolase (EC 4.2.1.11), encoded by WP_077132347.1.
- ADP + H+ + Phosphoenolpyruvate => ATP + Pyruvate in the cytosol. Pyruvate kinase (EC 2.7.1.40), encoded by WP_077132009.1.
- Beta D glucose 6 phosphate <=> D-Fructose 6-phosphate in the cytosol. Glucose 6 phosphate isomerase (EC 5.3.1.9), no gene assigned.
- ATP + D-Fructose 6-phosphate => ADP + D-Fructose 1,6-bisphosphate + H+ in the cytosol. Phosphofructokinase (EC 2.7.1.11), encoded by WP_077132186.1.
- D-Fructose 1,6-bisphosphate <=> Dihydroxyacetone phosphate + Glyceraldehyde 3-phosphate in the cytosol. Fructose-bisphosphate aldolase (EC 4.1.2.13), encoded by WP_077131531.1.
- Dihydroxyacetone phosphate <=> Glyceraldehyde 3-phosphate in the cytosol. Triose-phosphate isomerase (EC 5.3.1.1), encoded by WP_077131288.1 or WP_077133014.1.
- Glyceraldehyde 3-phosphate + NAD+ + Phosphate <=> 3-Phospho-D-glyceroyl phosphate + H+ + NADH in the cytosol. Glyceraldehyde-3-phosphate dehydrogenase (EC 1.2.1.59), encoded by WP_077130667.1.
- 3-Phospho-D-glycerate + ATP <=> 3-Phospho-D-glyceroyl phosphate + ADP in the cytosol. Phosphoglycerate kinase (EC 2.7.2.3), encoded by WP_077131288.1.
- D-Fructose 1,6-bisphosphate + H2O => D-Fructose 6-phosphate + Phosphate in the cytosol. Fructose-bisphosphatase (EC 3.1.3.11), encoded by WP_077130150.1.
- NAD+ + Dihydrolipolprotein => H+ + NADH + Lipoylprotein in the cytosol. Glycine-cleavage complex (EC 1.8.1.4), encoded by WP_077133475.1.
- ATP + D-Glucose => ADP + D-Glucose 6-phosphate + H+ in the cytosol. Hexokinase (D-glucose:ATP) (EC 2.7.1.2), encoded by WP_077131082.1 or WP_077132161.1 or WP_077132706.1.
- GTP + Oxaloacetate => CO2 + GDP + Phosphoenolpyruvate in the cytosol. PEPCK re (EC 4.1.1.32), encoded by WP_077130151.1.
- D-Glycerate 2-phosphate <=> 3-Phospho-D-glycerate in the cytosol. Phosphoglycerate mutase (EC 5.4.2.12), encoded by WP_077130748.1 or WP_077131592.1 or WP_077132351.1.
- Glycogen => Branching glycogen in the cytosol. 1,4-alpha-glucan branching enzyme (glycogen -> bglycogen) (EC 2.4.1.18), encoded by WP_077129906.1 or WP_077132686.1.
- Branching glycogen => Glycogen in the cytosol. Glycogen debranching enzyme (bglycogen -> glycogen) (EC 2.4.1.18), encoded by WP_077130113.1.
- Glycogen + Phosphate => D-Glucose 1-phosphate in the cytosol. Glycogen phosphorylase, encoded by WP_077129906.1 or WP_077133789.1.
- ATP + D-Glucose 1-phosphate + H+ => ADPglucose + Diphosphate in the cytosol. Glucose-1-phosphate adenylyltransferase (EC 2.7.7.27), encoded by WP_077131370.1.
- ADPglucose => ADP + Glycogen + H+ in the cytosol. Glycogen synthase (ADPGlc) (EC 2.4.1.21), encoded by WP_077131233.1 or WP_077132083.1.

Genes: WP_077133367.1, WP_077132347.1, WP_077131531.1, WP_077130150.1, WP_077130667.1, WP_077133475.1, WP_077129906.1, WP_077132686.1, WP_077133789.1, WP_077131233.1, WP_077132083.1, WP_077130113.1, WP_077131370.1, WP_077131082.1, WP_077132161.1, WP_077132706.1, WP_077130151.1, WP_077132186.1, WP_077131288.1, WP_077130748.1, WP_077131592.1, WP_077132351.1, WP_077132009.1, WP_077133014.1

Subsystem: Glycolysis / Gluconeogenesis